Minicystis-rosea (paromita98/RECONSTRUCTION-OF-GENOME-SCALE-METABOLIC-MODEL): palmitate biosynthesis II (type II fatty acid synthase)
Organism: Minicystis rosea
95 reactions and 19 genes.

1. Butanoate:CoA ligase (AMP-forming) (rxn00873_c0), EC 6.2.1.3
   ATP + CoA + Butyrate → H+ + AMP + PPi + Butyryl-CoA  (cytosol)
   Genes: NZ_CP016211_1_3178765_3177107 or NZ_CP016211_1_8035428_8036978

2. Palmitate:CoA ligase (AMP-forming) (rxn00947_c0), EC 6.2.1.3
   ATP + CoA + Palmitate → H+ + AMP + PPi + Palmitoyl-CoA  (cytosol)
   Genes: NZ_CP016211_1_3178765_3177107 or NZ_CP016211_1_8035428_8036978

3. FACOAL140(ISO) (rxn05247_c0), EC 6.2.1.3
   ATP + CoA + fa1 → AMP + PPi + fa1coa  (cytosol)
   Genes: NZ_CP016211_1_3178765_3177107 or NZ_CP016211_1_8035428_8036978

4. FACOAL150(anteiso) (rxn05248_c0), EC 6.2.1.3
   ATP + CoA + fa4 → AMP + PPi + fa4coa  (cytosol)
   Genes: NZ_CP016211_1_3178765_3177107 or NZ_CP016211_1_8035428_8036978

5. FACOAL150(ISO) (rxn05249_c0), EC 6.2.1.3
   ATP + CoA + fa3 → AMP + PPi + fa3coa  (cytosol)
   Genes: NZ_CP016211_1_3178765_3177107 or NZ_CP016211_1_8035428_8036978

6. FACOAL160(ISO) (rxn05250_c0), EC 6.2.1.3
   ATP + CoA + fa6 → AMP + PPi + fa6coa  (cytosol)
   Genes: NZ_CP016211_1_3178765_3177107 or NZ_CP016211_1_8035428_8036978

7. FACOAL170(anteiso) (rxn05251_c0), EC 6.2.1.3
   ATP + CoA + fa12 → AMP + PPi + fa12coa  (cytosol)
   Genes: NZ_CP016211_1_3178765_3177107 or NZ_CP016211_1_8035428_8036978

8. FACOAL170(ISO) (rxn05252_c0), EC 6.2.1.3
   ATP + CoA + fa11 → AMP + PPi + fa11coa  (cytosol)
   Genes: NZ_CP016211_1_3178765_3177107 or NZ_CP016211_1_8035428_8036978

9. Dodecanoyl-[acyl-carrier protein]:malonyl-CoA C-acyltransferase(decarboxylating, oxoacyl- and enoyl-reducing) (rxn05324_c0), EC 2.3.1.86
   H+ + NADH + (2E)-Dodecenoyl-[acp] → NAD + Dodecanoyl-ACP  (cytosol)
   Genes: NZ_CP016211_1_13304001_13305551 or NZ_CP016211_1_13551650_13550145 or NZ_CP016211_1_3178756_3177104 or NZ_CP016211_1_5282130_5280631 or NZ_CP016211_1_8035431_8036960 or NZ_CP016211_1_8438867_8440465 or NZ_CP016211_1_9373393_9375018

10. dodecanoyl-[acyl-carrier-protein]:malonyl-[acyl-carrier-protein] C-acyltransferase (decarboxylating) (rxn05345_c0), EC 2.3.1.86
   H+ + Dodecanoyl-ACP + Malonyl-acyl-carrierprotein- → CO2 + 3-oxotetradecanoyl-acp + ACP  (cytosol)
   Genes: NZ_CP016211_1_13304001_13305551 or NZ_CP016211_1_13551650_13550145 or NZ_CP016211_1_13983376_13982402 or NZ_CP016211_1_3178756_3177104 or NZ_CP016211_1_3443720_3442746 or NZ_CP016211_1_5282130_5280631 or NZ_CP016211_1_5654920_5653655 or NZ_CP016211_1_5961538_5960567 or NZ_CP016211_1_8035431_8036960 or NZ_CP016211_1_8438867_8440465 or NZ_CP016211_1_9373393_9375018

11. (3R)-3-Hydroxytetradecanoyl-[acyl-carrier-protein]:NADP+ oxidoreductase (rxn05342_c0), EC 2.3.1.86
   NADP + HMA ⇌ H+ + NADPH + 3-oxotetradecanoyl-acp  (cytosol)
   Genes: NZ_CP016211_1_13304001_13305551 or NZ_CP016211_1_13551650_13550145 or NZ_CP016211_1_3178756_3177104 or NZ_CP016211_1_3427563_3426823 or NZ_CP016211_1_5282130_5280631 or NZ_CP016211_1_8035431_8036960 or NZ_CP016211_1_8438867_8440465 or NZ_CP016211_1_9373393_9375018

12. Dodecanoyl-[acyl-carrier-protein] hydrolase (rxn06556_c0), EC 3.1.2.21
   H2O + Dodecanoyl-ACP → H+ + ACP + ddca  (cytosol)
   Genes: NZ_CP016211_1_2309254_2307209 or NZ_CP016211_1_4736361_4734124 or NZ_CP016211_1_5119726_5121930 or NZ_CP016211_1_5125871_5124018 or NZ_CP016211_1_5372550_5370310

13. acyl-coenzyme A ligase (rxn09452_c0), EC 6.2.1.3
   ATP + CoA + ddca → H+ + AMP + PPi + Lauroyl-CoA  (cytosol)
   Genes: NZ_CP016211_1_3178765_3177107 or NZ_CP016211_1_8035428_8036978

14. (3R)-3-Hydroxybutanoyl-[acyl-carrier-protein] hydro-lyase (rxn05329_c0), EC 4.2.1.59, 4.2.1.58, 4.2.1.60, 4.2.1.61
   (R)-3-Hydroxybutanoyl-[acyl-carrier protein] → H2O + But-2-enoyl-[acyl-carrier protein]  (cytosol)

15. Butyryl-[acyl-carrier protein]:malonyl-CoA C-acyltransferase(decarboxylating, oxoacyl- and enoyl-reducing) (rxn05322_c0), EC 2.3.1.86
   H+ + NADH + But-2-enoyl-[acyl-carrier protein] → NAD + Butyryl-ACP  (cytosol)
   Genes: NZ_CP016211_1_13304001_13305551 or NZ_CP016211_1_13551650_13550145 or NZ_CP016211_1_3178756_3177104 or NZ_CP016211_1_5282130_5280631 or NZ_CP016211_1_8035431_8036960 or NZ_CP016211_1_8438867_8440465 or NZ_CP016211_1_9373393_9375018

16. butyryl-[acyl-carrier protein]:malonyl-[acyl-carrier-protein] C-acyltransferase (decarboxylating) (rxn05346_c0), EC 2.3.1.86
   H+ + Butyryl-ACP + Malonyl-acyl-carrierprotein- → CO2 + 3-Oxohexanoyl-[acp] + ACP  (cytosol)
   Genes: NZ_CP016211_1_13304001_13305551 or NZ_CP016211_1_13551650_13550145 or NZ_CP016211_1_13983376_13982402 or NZ_CP016211_1_3178756_3177104 or NZ_CP016211_1_3443720_3442746 or NZ_CP016211_1_5282130_5280631 or NZ_CP016211_1_5654920_5653655 or NZ_CP016211_1_5961538_5960567 or NZ_CP016211_1_8035431_8036960 or NZ_CP016211_1_8438867_8440465 or NZ_CP016211_1_9373393_9375018

17. (3R)-3-Hydroxyhexanoyl-[acyl-carrier-protein]:NADP+ oxidoreductase (rxn05337_c0), EC 2.3.1.86
   NADP + D-3-Hydroxyhexanoyl-[acp] ⇌ H+ + NADPH + 3-Oxohexanoyl-[acp]  (cytosol)
   Genes: NZ_CP016211_1_13304001_13305551 or NZ_CP016211_1_13551650_13550145 or NZ_CP016211_1_3178756_3177104 or NZ_CP016211_1_3427563_3426823 or NZ_CP016211_1_5282130_5280631 or NZ_CP016211_1_8035431_8036960 or NZ_CP016211_1_8438867_8440465 or NZ_CP016211_1_9373393_9375018

18. 3-hydroxyacyl-[acyl-carrier-protein] dehydratase (n-C4:0) (rxn07981_c0), EC 4.2.1.59, 4.2.1.58, 4.2.1.60, 4.2.1.61
   (R)-3-Hydroxyacyl-[acyl-carrier protein] ⇌ H2O + But-2-enoyl-[acyl-carrier protein]  (cytosol)

19. (3R)-3-Hydroxybutanoyl-[acyl-carrier-protein] hydro-lyase (rxn05330_c0), EC 2.3.1.86
   D-3-Hydroxyhexanoyl-[acp] ⇌ H2O + (2E)-Hexenoyl-[acp]  (cytosol)
   Genes: NZ_CP016211_1_13304001_13305551 or NZ_CP016211_1_13551650_13550145 or NZ_CP016211_1_3178756_3177104 or NZ_CP016211_1_5282130_5280631 or NZ_CP016211_1_8035431_8036960 or NZ_CP016211_1_8438867_8440465 or NZ_CP016211_1_9373393_9375018

20. Hexanoyl-[acyl-carrier protein]:malonyl-CoA C-acyltransferase(decarboxylating, oxoacyl- and enoyl-reducing) (rxn05326_c0), EC 2.3.1.86
   H+ + NADH + (2E)-Hexenoyl-[acp] → NAD + Hexanoyl-ACP  (cytosol)
   Genes: NZ_CP016211_1_13304001_13305551 or NZ_CP016211_1_13551650_13550145 or NZ_CP016211_1_3178756_3177104 or NZ_CP016211_1_5282130_5280631 or NZ_CP016211_1_8035431_8036960 or NZ_CP016211_1_8438867_8440465 or NZ_CP016211_1_9373393_9375018

21. hexanoyl-[acyl-carrier protein]:malonyl-[acyl-carrier-protein] C-acyltransferase (decarboxylating) (rxn05350_c0), EC 2.3.1.86
   H+ + Hexanoyl-ACP + Malonyl-acyl-carrierprotein- → CO2 + 3-oxooctanoyl-acp + ACP  (cytosol)
   Genes: NZ_CP016211_1_13304001_13305551 or NZ_CP016211_1_13551650_13550145 or NZ_CP016211_1_13983376_13982402 or NZ_CP016211_1_3178756_3177104 or NZ_CP016211_1_3443720_3442746 or NZ_CP016211_1_5282130_5280631 or NZ_CP016211_1_5654920_5653655 or NZ_CP016211_1_5961538_5960567 or NZ_CP016211_1_8035431_8036960 or NZ_CP016211_1_8438867_8440465 or NZ_CP016211_1_9373393_9375018

22. (3R)-3-Hydroxyoctanoyl-[acyl-carrier-protein]:NADP+ oxidoreductase (rxn05341_c0), EC 2.3.1.86
   NADP + (R)-3-Hydroxyoctanoyl-[acyl-carrier protein] ⇌ H+ + NADPH + 3-oxooctanoyl-acp  (cytosol)
   Genes: NZ_CP016211_1_13304001_13305551 or NZ_CP016211_1_13551650_13550145 or NZ_CP016211_1_3178756_3177104 or NZ_CP016211_1_3427563_3426823 or NZ_CP016211_1_5282130_5280631 or NZ_CP016211_1_8035431_8036960 or NZ_CP016211_1_8438867_8440465 or NZ_CP016211_1_9373393_9375018

23. (3R)-3-Hydroxypalmitoyl-[acyl-carrier-protein] hydro-lyase (rxn05332_c0), EC 2.3.1.86
   R-3-hydroxypalmitoyl-acyl-carrierprotein- ⇌ H2O + (2E)-Hexadecenoyl-[acp]  (cytosol)
   Genes: NZ_CP016211_1_13304001_13305551 or NZ_CP016211_1_13551650_13550145 or NZ_CP016211_1_3178756_3177104 or NZ_CP016211_1_5282130_5280631 or NZ_CP016211_1_8035431_8036960 or NZ_CP016211_1_8438867_8440465 or NZ_CP016211_1_9373393_9375018

24. Hexadecanoyl-[acyl-carrier protein]:malonyl-CoA C-acyltransferase(decarboxylating, oxoacyl- and enoyl-reducing) (rxn05328_c0), EC 2.3.1.86
   H+ + NADH + (2E)-Hexadecenoyl-[acp] → NAD + hexadecanoyl-acp  (cytosol)
   Genes: NZ_CP016211_1_13304001_13305551 or NZ_CP016211_1_13551650_13550145 or NZ_CP016211_1_3178756_3177104 or NZ_CP016211_1_5282130_5280631 or NZ_CP016211_1_8035431_8036960 or NZ_CP016211_1_8438867_8440465 or NZ_CP016211_1_9373393_9375018

25. trans hexadecenoyl-[acp] reductase (rxn08392_c0), EC 1.3.1.9
   H+ + NADH + (2E)-Hexadecenoyl-[acp] → NAD + Palmitoyl-ACP  (cytosol)

26. 3-oxoacyl-[acyl-carrier-protein] synthase (n-C18:0) (rxn08001_c0), EC 2.3.1.179, 2.3.1.41
   H+ + Malonyl-acyl-carrierprotein- + Palmitoyl-ACP → CO2 + ACP + 3-Oxooctadecanoyl-[acyl-carrier protein]  (cytosol)
   Genes: NZ_CP016211_1_5654920_5653655

27. 3-oxoacyl-[acyl-carrier-protein] reductase (n-C18:0) (rxn07992_c0), EC 1.1.1.100
   H+ + NADPH + 3-Oxooctadecanoyl-[acyl-carrier protein] ⇌ NADP + R-3-Hydroxyoctadecanoyl-acyl-carrierprotein-  (cytosol)
   Genes: NZ_CP016211_1_3427563_3426823

28. 3-hydroxyacyl-[acyl-carrier-protein] dehydratase (n-C18:0) (rxn07979_c0), EC 4.2.1.59, 4.2.1.58, 4.2.1.60, 4.2.1.61
   R-3-Hydroxyoctadecanoyl-acyl-carrierprotein- → H2O + trans-octadec-2-enoyl-[acyl-carrier protein]  (cytosol)

29. (3R)-3-Hydroxybutanoyl-[acyl-carrier-protein] hydro-lyase (rxn05334_c0), EC 2.3.1.86
   (R)-3-Hydroxyoctanoyl-[acyl-carrier protein] → H2O + (2E)-Octenoyl-[acp]  (cytosol)
   Genes: NZ_CP016211_1_13304001_13305551 or NZ_CP016211_1_13551650_13550145 or NZ_CP016211_1_3178756_3177104 or NZ_CP016211_1_5282130_5280631 or NZ_CP016211_1_8035431_8036960 or NZ_CP016211_1_8438867_8440465 or NZ_CP016211_1_9373393_9375018

30. Octanoyl-[acyl-carrier protein]:malonyl-CoA C-acyltransferase(decarboxylating, oxoacyl- and enoyl-reducing) (rxn05325_c0), EC 2.3.1.86
   H+ + NADH + (2E)-Octenoyl-[acp] → NAD + Octanoyl-ACP  (cytosol)
   Genes: NZ_CP016211_1_13304001_13305551 or NZ_CP016211_1_13551650_13550145 or NZ_CP016211_1_3178756_3177104 or NZ_CP016211_1_5282130_5280631 or NZ_CP016211_1_8035431_8036960 or NZ_CP016211_1_8438867_8440465 or NZ_CP016211_1_9373393_9375018

31. Octanoyl-[acyl-carrier protein]:malonyl-[acyl-carrier-protein] C-acyltransferase (decarboxylating) (rxn05343_c0), EC 2.3.1.86
   H+ + Octanoyl-ACP + Malonyl-acyl-carrierprotein- → CO2 + 3-oxodecanoyl-acp + ACP  (cytosol)
   Genes: NZ_CP016211_1_13304001_13305551 or NZ_CP016211_1_13551650_13550145 or NZ_CP016211_1_13983376_13982402 or NZ_CP016211_1_3178756_3177104 or NZ_CP016211_1_3443720_3442746 or NZ_CP016211_1_5282130_5280631 or NZ_CP016211_1_5654920_5653655 or NZ_CP016211_1_5961538_5960567 or NZ_CP016211_1_8035431_8036960 or NZ_CP016211_1_8438867_8440465 or NZ_CP016211_1_9373393_9375018

32. (3R)-3-Hydroxydecanoyl-[acyl-carrier-protein]:NADP+ oxidoreductase (rxn05338_c0), EC 2.3.1.86
   H+ + NADPH + 3-oxodecanoyl-acp → NADP + (R)-3-Hydroxydecanoyl-[acyl-carrier protein]  (cytosol)
   Genes: NZ_CP016211_1_13304001_13305551 or NZ_CP016211_1_13551650_13550145 or NZ_CP016211_1_3178756_3177104 or NZ_CP016211_1_3427563_3426823 or NZ_CP016211_1_5282130_5280631 or NZ_CP016211_1_8035431_8036960 or NZ_CP016211_1_8438867_8440465 or NZ_CP016211_1_9373393_9375018

33. (3R)-3-Hydroxybutanoyl-[acyl-carrier-protein] hydro-lyase (rxn05333_c0), EC 2.3.1.86
   (R)-3-Hydroxydecanoyl-[acyl-carrier protein] ⇌ H2O + (2E)-Decenoyl-[acp]  (cytosol)
   Genes: NZ_CP016211_1_13304001_13305551 or NZ_CP016211_1_13551650_13550145 or NZ_CP016211_1_3178756_3177104 or NZ_CP016211_1_5282130_5280631 or NZ_CP016211_1_8035431_8036960 or NZ_CP016211_1_8438867_8440465 or NZ_CP016211_1_9373393_9375018

34. Decanoyl-[acyl-carrier protein]:malonyl-CoA C-acyltransferase(decarboxylating, oxoacyl- and enoyl-reducing) (rxn05327_c0), EC 2.3.1.86
   H+ + NADH + (2E)-Decenoyl-[acp] → NAD + Decanoyl-ACP  (cytosol)
   Genes: NZ_CP016211_1_13304001_13305551 or NZ_CP016211_1_13551650_13550145 or NZ_CP016211_1_3178756_3177104 or NZ_CP016211_1_5282130_5280631 or NZ_CP016211_1_8035431_8036960 or NZ_CP016211_1_8438867_8440465 or NZ_CP016211_1_9373393_9375018

35. Decanoyl-[acyl-carrier protein]:malonyl-[acyl-carrier-protein] C-acyltransferase (decarboxylating) (rxn05348_c0), EC 2.3.1.86
   H+ + Decanoyl-ACP + Malonyl-acyl-carrierprotein- → CO2 + 3-oxododecanoyl-acp + ACP  (cytosol)
   Genes: NZ_CP016211_1_13304001_13305551 or NZ_CP016211_1_13551650_13550145 or NZ_CP016211_1_13983376_13982402 or NZ_CP016211_1_3178756_3177104 or NZ_CP016211_1_3443720_3442746 or NZ_CP016211_1_5282130_5280631 or NZ_CP016211_1_5654920_5653655 or NZ_CP016211_1_5961538_5960567 or NZ_CP016211_1_8035431_8036960 or NZ_CP016211_1_8438867_8440465 or NZ_CP016211_1_9373393_9375018

36. (3R)-3-Hydroxydodecanoyl-[acyl-carrier-protein]:NADP+ oxidoreductase (rxn05340_c0), EC 2.3.1.86
   NADP + D-3-Hydroxydodecanoyl-[acp] ⇌ H+ + NADPH + 3-oxododecanoyl-acp  (cytosol)
   Genes: NZ_CP016211_1_13304001_13305551 or NZ_CP016211_1_13551650_13550145 or NZ_CP016211_1_3178756_3177104 or NZ_CP016211_1_3427563_3426823 or NZ_CP016211_1_5282130_5280631 or NZ_CP016211_1_8035431_8036960 or NZ_CP016211_1_8438867_8440465 or NZ_CP016211_1_9373393_9375018

37. fatty-acyl-ACP hydrolase (rxn08433_c0), EC 3.1.2.14
   H2O + Decanoyl-ACP → H+ + ACP + Decanoate  (cytosol)

38. fatty-acid--CoA ligase (decanoate), peroxisomal (rxn09453_c0), EC 6.2.1.3
   ATP + CoA + Decanoate → H+ + AMP + PPi + Decanoyl-CoA  (cytosol)
   Genes: NZ_CP016211_1_3178765_3177107 or NZ_CP016211_1_8035428_8036978

39. fatty-acyl-ACP hydrolase (rxn08438_c0), EC 3.1.2.14
   H2O + Octanoyl-ACP → H+ + ACP + octanoate  (cytosol)

40. octanoyl-CoA ligase (rxn09444_c0), EC 6.2.1.3
   ATP + CoA + octanoate → H+ + AMP + PPi + Octanoyl-CoA  (cytosol)
   Genes: NZ_CP016211_1_3178765_3177107 or NZ_CP016211_1_8035428_8036978

41. (3R)-3-Hydroxypalmitoyl-[acyl-carrier-protein] hydro-lyase (rxn05335_c0), EC 2.3.1.86
   HMA ⇌ H2O + (2E)-Tetradecenoyl-[acp]  (cytosol)
   Genes: NZ_CP016211_1_13304001_13305551 or NZ_CP016211_1_13551650_13550145 or NZ_CP016211_1_3178756_3177104 or NZ_CP016211_1_5282130_5280631 or NZ_CP016211_1_8035431_8036960 or NZ_CP016211_1_8438867_8440465 or NZ_CP016211_1_9373393_9375018

42. Tetradecanoyl-[acyl-carrier protein]:malonyl-CoA C-acyltransferase(decarboxylating, oxoacyl- and enoyl-reducing) (rxn05323_c0), EC 2.3.1.86
   H+ + NADH + (2E)-Tetradecenoyl-[acp] → NAD + Myristoyl-ACP  (cytosol)
   Genes: NZ_CP016211_1_13304001_13305551 or NZ_CP016211_1_13551650_13550145 or NZ_CP016211_1_3178756_3177104 or NZ_CP016211_1_5282130_5280631 or NZ_CP016211_1_8035431_8036960 or NZ_CP016211_1_8438867_8440465 or NZ_CP016211_1_9373393_9375018

43. Tetradecanoyl-[acyl-carrier protein]:malonyl-[acyl-carrier-protein] C-acyltransferase (decarboxylating) (rxn05344_c0), EC 2.3.1.86
   H+ + Myristoyl-ACP + Malonyl-acyl-carrierprotein- → CO2 + 3-oxohexadecanoyl-acp + ACP  (cytosol)
   Genes: NZ_CP016211_1_13304001_13305551 or NZ_CP016211_1_13551650_13550145 or NZ_CP016211_1_13983376_13982402 or NZ_CP016211_1_3178756_3177104 or NZ_CP016211_1_3443720_3442746 or NZ_CP016211_1_5282130_5280631 or NZ_CP016211_1_5654920_5653655 or NZ_CP016211_1_5961538_5960567 or NZ_CP016211_1_8035431_8036960 or NZ_CP016211_1_8438867_8440465 or NZ_CP016211_1_9373393_9375018

44. (3R)-3-Hydroxypalmitoyl-[acyl-carrier-protein]:NADP+ oxidoreductase (rxn05336_c0), EC 2.3.1.86
   NADP + R-3-hydroxypalmitoyl-acyl-carrierprotein- ⇌ H+ + NADPH + 3-oxohexadecanoyl-acp  (cytosol)
   Genes: NZ_CP016211_1_13304001_13305551 or NZ_CP016211_1_13551650_13550145 or NZ_CP016211_1_3178756_3177104 or NZ_CP016211_1_3427563_3426823 or NZ_CP016211_1_5282130_5280631 or NZ_CP016211_1_8035431_8036960 or NZ_CP016211_1_8438867_8440465 or NZ_CP016211_1_9373393_9375018

45. fatty-acyl-ACP hydrolase (rxn08434_c0), EC 3.1.2.14
   H2O + Myristoyl-ACP → H+ + ACP + Myristic acid  (cytosol)

46. acyl-coenzyme A ligase (rxn05736_c0), EC 6.2.1.3
   ATP + CoA + Myristic acid → H+ + AMP + PPi + Myristoyl-CoA  (cytosol)
   Genes: NZ_CP016211_1_3178765_3177107 or NZ_CP016211_1_8035428_8036978

47. (3R)-3-Hydroxybutanoyl-[acyl-carrier protein]:NADP+ oxidoreductase (rxn05339_c0), EC 2.3.1.86
   NADP + (R)-3-Hydroxybutanoyl-[acyl-carrier protein] ⇌ H+ + NADPH + Acetoacetyl-ACP  (cytosol)
   Genes: NZ_CP016211_1_13304001_13305551 or NZ_CP016211_1_13551650_13550145 or NZ_CP016211_1_3178756_3177104 or NZ_CP016211_1_3427563_3426823 or NZ_CP016211_1_5282130_5280631 or NZ_CP016211_1_8035431_8036960 or NZ_CP016211_1_8438867_8440465 or NZ_CP016211_1_9373393_9375018

48. Acyl-[acyl-carrier-protein]:malonyl-[acyl-carrier-protein] C-acyltransferase (decarboxylating) (rxn05347_c0), EC 2.3.1.86
   H+ + Malonyl-acyl-carrierprotein- + Acetyl-ACP → CO2 + Acetoacetyl-ACP + ACP  (cytosol)
   Genes: NZ_CP016211_1_13304001_13305551 or NZ_CP016211_1_13551650_13550145 or NZ_CP016211_1_13983376_13982402 or NZ_CP016211_1_3178756_3177104 or NZ_CP016211_1_3443720_3442746 or NZ_CP016211_1_5282130_5280631 or NZ_CP016211_1_5654920_5653655 or NZ_CP016211_1_5961538_5960567 or NZ_CP016211_1_8035431_8036960 or NZ_CP016211_1_8438867_8440465 or NZ_CP016211_1_9373393_9375018

49. acyl-[acyl-carrier-protein]:NAD+ oxidoreductase (rxn05994_c0), EC 1.3.1.9
   H+ + NADH + trans-2,3-Dehydroacyl-[acyl-carrier protein] → NAD + Acyl-[acyl-carrier protein]  (cytosol)

50. (3R)-3-Hydroxypalmitoyl-[acyl-carrier protein] hydro-lyase (rxn06698_c0), EC 4.2.1.59, 4.2.1.58, 4.2.1.60, 4.2.1.61
   R-3-hydroxypalmitoyl-acyl-carrierprotein- ⇌ H2O + 2-Hexadecenoyl-[acyl-carrier protein]  (cytosol)

51. rxn07579 (rxn07579_c0), EC 1.3.1.9
   H+ + NADH + (2E)-Octadecenoyl-[acp] → NAD + Stearoyl-[acyl-carrier protein]  (cytosol)

52. RXN-9548 (rxn34724_c0), EC 3.1.2.14
   H2O + Stearoyl-[acyl-carrier protein] → H+ + ACP + ocdca  (cytosol)

53. acyl-coenzyme A ligase (rxn09449_c0), EC 6.2.1.3
   ATP + CoA + ocdca → H+ + AMP + PPi + strcoa  (cytosol)
   Genes: NZ_CP016211_1_3178765_3177107 or NZ_CP016211_1_8035428_8036978

54. 3-oxoacyl-[acyl-carrier-protein] synthase (n-C12:1) (rxn07997_c0), EC 2.3.1.179, 2.3.1.41
   H+ + Malonyl-acyl-carrierprotein- + cis-dec-3-enoyl-[acyl-carrier protein] → CO2 + ACP + 3-oxo-cis-dodec-5-enoyl-[acyl-carrier protein]  (cytosol)
   Genes: NZ_CP016211_1_5654920_5653655

55. 3-oxoacyl-[acyl-carrier-protein] reductase (n-C12:1) (rxn07987_c0), EC 1.1.1.100
   H+ + NADPH + 3-oxo-cis-dodec-5-enoyl-[acyl-carrier protein] ⇌ NADP + (R)-3-hydroxy-cis-dodec-5-enoyl-[acyl-carrier protein]  (cytosol)
   Genes: NZ_CP016211_1_3427563_3426823

56. 3-hydroxyacyl-[acyl-carrier-protein] dehydratase (n-C12:1) (rxn07976_c0), EC 4.2.1.59, 4.2.1.58, 4.2.1.60, 4.2.1.61
   (R)-3-hydroxy-cis-dodec-5-enoyl-[acyl-carrier protein] → H2O + trans-3-cis-5-dodecenoyl-[acyl-carrier protein]  (cytosol)

57. enoyl-[acyl-carrier-protein] reductase (NADH) (n-C12:1) (rxn08386_c0), EC 1.3.1.9
   H+ + NADH + trans-3-cis-5-dodecenoyl-[acyl-carrier protein] ⇌ NAD + cis-dodec-5-enoyl-[acyl-carrier protein]  (cytosol)

58. 3-oxoacyl-[acyl-carrier-protein] synthase (n-C14:1) (rxn07998_c0), EC 2.3.1.179, 2.3.1.41
   H+ + Malonyl-acyl-carrierprotein- + cis-dodec-5-enoyl-[acyl-carrier protein] → CO2 + ACP + 3-oxo-cis-myristol-7-eoyl-[acyl-carrier protein]  (cytosol)
   Genes: NZ_CP016211_1_5654920_5653655

59. 3-oxoacyl-[acyl-carrier-protein] reductase (n-C14:1) (rxn07989_c0), EC 1.1.1.100
   H+ + NADPH + 3-oxo-cis-myristol-7-eoyl-[acyl-carrier protein] ⇌ NADP + (R)-3-hydroxy-cis-myristol-7-eoyl-[acyl-carrier protein]  (cytosol)
   Genes: NZ_CP016211_1_3427563_3426823

60. 3-hydroxyacyl-[acyl-carrier-protein] dehydratase (n-C14:1) (rxn07977_c0), EC 4.2.1.59, 4.2.1.58, 4.2.1.60, 4.2.1.61
   (R)-3-hydroxy-cis-myristol-7-eoyl-[acyl-carrier protein] → H2O + trans-3-cis-7-myristoleoyl-[acyl-carrier protein]  (cytosol)

61. enoyl-[acyl-carrier-protein] reductase (NADH) (n-C14:1) (rxn08390_c0), EC 1.3.1.9
   H+ + NADH + trans-3-cis-7-myristoleoyl-[acyl-carrier protein] ⇌ NAD + Tetradecenoyl-ACP  (cytosol)

62. 3-oxoacyl-[acyl-carrier-protein] synthase (n-C16:1) (rxn08000_c0), EC 2.3.1.179, 2.3.1.41
   H+ + Malonyl-acyl-carrierprotein- + Tetradecenoyl-ACP → CO2 + ACP + 3-oxo-cis-palm-9-eoyl-[acyl-carrier protein]  (cytosol)
   Genes: NZ_CP016211_1_5654920_5653655

63. 3-oxoacyl-[acyl-carrier-protein] reductase (n-C16:1) (rxn07991_c0), EC 1.1.1.100
   H+ + NADPH + 3-oxo-cis-palm-9-eoyl-[acyl-carrier protein] ⇌ NADP + (R)-3-hydroxy-cis-palm-9-eoyl-[acyl-carrier protein]  (cytosol)
   Genes: NZ_CP016211_1_3427563_3426823

64. 3-hydroxyacyl-[acyl-carrier-protein] dehydratase (n-C16:1) (rxn07978_c0), EC 4.2.1.59, 4.2.1.58, 4.2.1.60, 4.2.1.61
   (R)-3-hydroxy-cis-palm-9-eoyl-[acyl-carrier protein] → H2O + trans-3-cis-9-palmitoleoyl-[acyl-carrier protein]  (cytosol)

65. enoyl-[acyl-carrier-protein] reductase (NADH) (n-C16:1) (rxn08394_c0), EC 1.3.1.9
   H+ + NADH + trans-3-cis-9-palmitoleoyl-[acyl-carrier protein] ⇌ NAD + Hexadecenoyl-ACP  (cytosol)

66. 3-oxoacyl-[acyl-carrier-protein] synthase (n-C18:1) (rxn08002_c0), EC 2.3.1.179, 2.3.1.41
   H+ + Malonyl-acyl-carrierprotein- + Hexadecenoyl-ACP → CO2 + ACP + 3-oxo-cis-vacc-11-enoyl-[acyl-carrier protein]  (cytosol)
   Genes: NZ_CP016211_1_5654920_5653655

67. 3-oxoacyl-[acyl-carrier-protein] reductase (n-C18:1) (rxn07993_c0), EC 1.1.1.100
   H+ + NADPH + 3-oxo-cis-vacc-11-enoyl-[acyl-carrier protein] ⇌ NADP + (R)-3-hydroxy-cis-vacc-11-enoyl-[acyl-carrier protein]  (cytosol)
   Genes: NZ_CP016211_1_3427563_3426823

68. 3-hydroxyacyl-[acyl-carrier-protein] dehydratase (n-C18:1) (rxn07980_c0), EC 4.2.1.59, 4.2.1.58, 4.2.1.60, 4.2.1.61
   (R)-3-hydroxy-cis-vacc-11-enoyl-[acyl-carrier protein] → H2O + trans-3-cis-11-vacceoyl-[acyl-carrier protein]  (cytosol)

69. enoyl-[acyl-carrier-protein] reductase (NADH) (n-C18:1) (rxn08398_c0), EC 1.3.1.9
   H+ + NADH + trans-3-cis-11-vacceoyl-[acyl-carrier protein] ⇌ NAD + Octadecenoyl-ACP  (cytosol)

70. fatty-acid-CoA ligase (decanoate transport via vectoral Co-A coupling) (rxn08448_c0), EC 6.2.1.3
   ATP [cytosol] + CoA [cytosol] + H+ [extracellular space] + Decanoate [extracellular space] → 2 H+ [cytosol] + AMP [cytosol] + PPi [cytosol] + Decanoyl-CoA [cytosol]
   Genes: NZ_CP016211_1_3178765_3177107 or NZ_CP016211_1_8035428_8036978

71. fatty-acid-CoA ligase (dodecanoate transport via vectoral Co-A coupling) (rxn08449_c0), EC 6.2.1.3
   ATP [cytosol] + CoA [cytosol] + H+ [extracellular space] + ddca [extracellular space] → 2 H+ [cytosol] + AMP [cytosol] + PPi [cytosol] + Lauroyl-CoA [cytosol]
   Genes: NZ_CP016211_1_3178765_3177107 or NZ_CP016211_1_8035428_8036978

72. fatty-acid-CoA ligase (tetradecanoate transport via vectoral Co-A coupling) (rxn08450_c0), EC 6.2.1.3
   ATP [cytosol] + CoA [cytosol] + H+ [extracellular space] + Myristic acid [extracellular space] → 2 H+ [cytosol] + AMP [cytosol] + PPi [cytosol] + Myristoyl-CoA [cytosol]
   Genes: NZ_CP016211_1_3178765_3177107 or NZ_CP016211_1_8035428_8036978

73. fatty-acid-CoA ligase (tetradecenoate transport via vectoral Co-A coupling) (rxn08451_c0), EC 6.2.1.3
   ATP [cytosol] + CoA [cytosol] + H+ [extracellular space] + tetradecenoate [extracellular space] → H+ [cytosol] + AMP [cytosol] + PPi [cytosol] + Tetradecenoyl-CoA [cytosol]
   Genes: NZ_CP016211_1_3178765_3177107 or NZ_CP016211_1_8035428_8036978

74. fatty-acid-CoA ligase (hexadecanoate transport via vectoral Co-A coupling) (rxn08452_c0), EC 6.2.1.3
   ATP [cytosol] + CoA [cytosol] + H+ [extracellular space] + Palmitate [extracellular space] → 2 H+ [cytosol] + AMP [cytosol] + PPi [cytosol] + Palmitoyl-CoA [cytosol]
   Genes: NZ_CP016211_1_3178765_3177107 or NZ_CP016211_1_8035428_8036978

75. fatty-acid-CoA ligase (hexadecenoate transport via vectoral Co-A coupling) (rxn08453_c0), EC 6.2.1.3
   ATP [cytosol] + CoA [cytosol] + H+ [extracellular space] + hexadecenoate [extracellular space] → H+ [cytosol] + AMP [cytosol] + PPi [cytosol] + Hexadecenoyl-CoA [cytosol]
   Genes: NZ_CP016211_1_3178765_3177107 or NZ_CP016211_1_8035428_8036978

76. fatty-acid-CoA ligase (octadecanoate transport via vectoral Co-A coupling) (rxn08454_c0), EC 6.2.1.3
   ATP [cytosol] + CoA [cytosol] + H+ [extracellular space] + ocdca [extracellular space] → 2 H+ [cytosol] + AMP [cytosol] + PPi [cytosol] + strcoa [cytosol]
   Genes: NZ_CP016211_1_3178765_3177107 or NZ_CP016211_1_8035428_8036978

77. fatty-acid-CoA ligase (octadecenoate transport via vectoral Co-A coupling) (rxn08455_c0), EC 6.2.1.3
   ATP [cytosol] + CoA [cytosol] + H+ [extracellular space] + octadecenoate [extracellular space] → H+ [cytosol] + AMP [cytosol] + PPi [cytosol] + Octadecenoyl-CoA [cytosol]
   Genes: NZ_CP016211_1_3178765_3177107 or NZ_CP016211_1_8035428_8036978

78. fatty-acid-CoA ligase (hexanoate transport via vectoral Co-A coupling) (rxn08456_c0), EC 6.2.1.3
   ATP [cytosol] + CoA [cytosol] + H+ [extracellular space] + Hexanoate [extracellular space] → 2 H+ [cytosol] + AMP [cytosol] + PPi [cytosol] + Hexanoyl-CoA [cytosol]
   Genes: NZ_CP016211_1_3178765_3177107 or NZ_CP016211_1_8035428_8036978

79. fatty-acid-CoA ligase (octanoate transport via vectoral Co-A coupling) (rxn08457_c0), EC 6.2.1.3
   ATP [cytosol] + CoA [cytosol] + H+ [extracellular space] + octanoate [extracellular space] → 2 H+ [cytosol] + AMP [cytosol] + PPi [cytosol] + Octanoyl-CoA [cytosol]
   Genes: NZ_CP016211_1_3178765_3177107 or NZ_CP016211_1_8035428_8036978

80. fatty-acid--CoA ligase (octadecynoate) (rxn09447_c0), EC 6.2.1.3
   ATP + CoA + octadecynoate → AMP + PPi + Octadecynoyl-CoA  (cytosol)
   Genes: NZ_CP016211_1_3178765_3177107 or NZ_CP016211_1_8035428_8036978

81. fatty-acyl-ACP hydrolase (rxn09456_c0), EC 3.1.2.14
   H2O + Octadecanoyl-ACP → H+ + ACP + ocdca  (cytosol)

82. fatty-acid--CoA ligase (Iso-C16:1) (rxn10019_c0), EC 6.2.1.3
   ATP + CoA + Fatty acid (Iso-C16:1) ⇌ H+ + AMP + PPi + Iso-C16:1 CoA  (cytosol)
   Genes: NZ_CP016211_1_3178765_3177107 or NZ_CP016211_1_8035428_8036978

83. fatty-acid--CoA ligase (anteiso-C17:1) (rxn10020_c0), EC 6.2.1.3
   ATP + CoA + Fatty acid (Anteiso-C17:1) ⇌ H+ + AMP + PPi + Anteiso-C17:1 CoA  (cytosol)
   Genes: NZ_CP016211_1_3178765_3177107 or NZ_CP016211_1_8035428_8036978

84. fatty-acid--CoA ligase (Iso-C17:1) (rxn10021_c0), EC 6.2.1.3
   ATP + CoA + Fatty acid (Iso-C17:1) ⇌ H+ + AMP + PPi + Iso-C17:1 CoA  (cytosol)
   Genes: NZ_CP016211_1_3178765_3177107 or NZ_CP016211_1_8035428_8036978

85. fatty-acid--CoA ligase (Iso-C14:0) (rxn10404_c0), EC 6.2.1.3
   ATP + CoA + fa1 → AMP + PPi + Iso-C14:0 CoA  (cytosol)
   Genes: NZ_CP016211_1_3178765_3177107 or NZ_CP016211_1_8035428_8036978

86. fatty-acid--CoA ligase (anteiso-C15:0) (rxn10405_c0), EC 6.2.1.3
   ATP + CoA + fa4 → AMP + PPi + Anteiso-C15:0 CoA  (cytosol)
   Genes: NZ_CP016211_1_3178765_3177107 or NZ_CP016211_1_8035428_8036978

87. fatty-acid--CoA ligase (Iso-C15:0) (rxn10406_c0), EC 6.2.1.3
   ATP + CoA + fa3 → AMP + PPi + Iso-C15:0 CoA  (cytosol)
   Genes: NZ_CP016211_1_3178765_3177107 or NZ_CP016211_1_8035428_8036978

88. fatty-acid--CoA ligase (Iso-C16:0) (rxn10407_c0), EC 6.2.1.3
   ATP + CoA + fa6 → AMP + PPi + Iso-C16:0 CoA  (cytosol)
   Genes: NZ_CP016211_1_3178765_3177107 or NZ_CP016211_1_8035428_8036978

89. fatty-acid--CoA ligase (Iso-C17:0) (rxn10409_c0), EC 6.2.1.3
   ATP + CoA + fa11 → AMP + PPi + Iso-C17:0 CoA  (cytosol)
   Genes: NZ_CP016211_1_3178765_3177107 or NZ_CP016211_1_8035428_8036978

90. acyl coa transferase (c18:1(c9)) (rxn12282_c0), EC 6.2.1.3
   ATP + CoA + Oleate → H+ + AMP + PPi + cis-octadec-9-enoyl-coa  (cytosol)
   Genes: NZ_CP016211_1_3178765_3177107 or NZ_CP016211_1_8035428_8036978

91. b-ketoacyl synthetase (Iso-C14:0) (rxn13667_c0), EC 2.3.1.179, 2.3.1.41
   12 H+ + 8 NADPH + 4 Malonyl-acyl-carrierprotein- + Iso-C6:0 ACP → 4 CO2 + 4 H2O + 8 NADP + 4 ACP + Iso-C14:0 ACP  (cytosol)
   Genes: NZ_CP016211_1_5654920_5653655

92. b-ketoacyl synthetase (Iso-C15:0) (rxn13668_c0), EC 2.3.1.179, 2.3.1.41
   12 H+ + 8 NADPH + 4 Malonyl-acyl-carrierprotein- + Iso-C7:0 ACP → 4 CO2 + 4 H2O + 8 NADP + 4 ACP + iso-C15:0 ACP  (cytosol)
   Genes: NZ_CP016211_1_5654920_5653655

93. b-ketoacyl synthetase (C15:0) (rxn13669_c0), EC 2.3.1.179, 2.3.1.41
   15 H+ + 10 NADPH + 5 Malonyl-acyl-carrierprotein- + Fatty Acid (n-C5:0 ACP) → 5 CO2 + 5 H2O + 10 NADP + 5 ACP + pentadecanoyl-ACP (n-C15:0ACP)  (cytosol)
   Genes: NZ_CP016211_1_5654920_5653655

94. b-ketoacyl synthetase (Iso-C16:0) (rxn13671_c0), EC 2.3.1.179, 2.3.1.41
   15 H+ + 10 NADPH + 5 Malonyl-acyl-carrierprotein- + Iso-C6:0 ACP → 5 CO2 + 5 H2O + 10 NADP + 5 ACP + Iso-C16:0 ACP  (cytosol)
   Genes: NZ_CP016211_1_5654920_5653655

95. b-ketoacyl synthetase (C17:0) (rxn13673_c0), EC 2.3.1.179, 2.3.1.41
   18 H+ + 12 NADPH + 6 Malonyl-acyl-carrierprotein- + Fatty Acid (n-C5:0 ACP) → 6 CO2 + 6 H2O + 12 NADP + 6 ACP + heptadecanoyl-ACP (n-C17:0ACP)  (cytosol)
   Genes: NZ_CP016211_1_5654920_5653655

Genes: NZ_CP016211_1_3178765_3177107, NZ_CP016211_1_8035428_8036978, NZ_CP016211_1_13304001_13305551, NZ_CP016211_1_13551650_13550145, NZ_CP016211_1_3178756_3177104, NZ_CP016211_1_5282130_5280631, NZ_CP016211_1_8035431_8036960, NZ_CP016211_1_8438867_8440465, NZ_CP016211_1_9373393_9375018, NZ_CP016211_1_3427563_3426823, NZ_CP016211_1_13983376_13982402, NZ_CP016211_1_3443720_3442746, NZ_CP016211_1_5654920_5653655, NZ_CP016211_1_5961538_5960567, NZ_CP016211_1_2309254_2307209, NZ_CP016211_1_4736361_4734124, NZ_CP016211_1_5119726_5121930, NZ_CP016211_1_5125871_5124018, NZ_CP016211_1_5372550_5370310